RNA processing > RNA surveillance > exosome complex > associated co-factor activities > SUPERKILLER (SKI) regulation complex > component SKI3
Triticum turgidum, MapMan bin assignment (PLAZA 5.0)

Identifier: 16.4.1.2.6.2
Parent bin: RNA processing > RNA surveillance > exosome complex > associated co-factor activities > SUPERKILLER (SKI) regulation complex

Genes assigned to this bin (2):
- TRITD1Av1G134710
- TRITD1Bv1G128540
